Organism: Desulfomarina profundi KT2, genome GCF_019703855.1 (Thermodesulfobacteriota); 5 of 5 orthologous groups of one pathway present.

- GcvP1, Glycine cleavage system protein P (pyridoxal-binding), N-terminal domain (COG0403; EC 1.4.4.2): LO777_RS10895 (WP_228853936.1, 467 aa)
  N(6)-[(R)-lipoyl]-L-lysyl-[glycine-cleavage complex H protein] + glycine + H(+) = N(6)-[(R)-S(8)-aminomethyldihydrolipoyl]-L-lysyl-[glycine-cleavage complex H protein] + CO2
- GcvP2, Glycine cleavage system protein P (pyridoxal-binding), C-terminal domain (COG1003; EC 1.4.4.2): LO777_RS10890 (WP_228853935.1, 524 aa), LO777_RS19800 (WP_228857420.1, 485 aa)
  N(6)-[(R)-lipoyl]-L-lysyl-[glycine-cleavage complex H protein] + glycine + H(+) = N(6)-[(R)-S(8)-aminomethyldihydrolipoyl]-L-lysyl-[glycine-cleavage complex H protein] + CO2
- GcvT, Glycine cleavage system protein T (aminomethyltransferase) (COG0404; EC 2.1.2.10): LO777_RS19785 (WP_228855539.1, 424 aa)
  N(6)-[(R)-S(8)-aminomethyldihydrolipoyl]-L-lysyl-[protein] + (6S)-5,6,7,8-tetrahydrofolate = N(6)-[(R)-dihydrolipoyl]-L-lysyl-[protein] + (6R)-5,10-methylene-5,6,7,8-tetrahydrofolate + NH4(+)
- GcvH, Glycine cleavage system protein H (lipoate-binding) (COG0509): LO777_RS19790 (WP_228855540.1, 131 aa)
- Lpd, Dihydrolipoyl dehydrogenase (COG1249; EC 1.8.1.4): LO777_RS12875 (WP_228854296.1, 449 aa), LO777_RS13720 (WP_228854454.1, 469 aa), LO777_RS15240 (WP_228854715.1, 472 aa), LO777_RS18665 (WP_228855336.1, 716 aa)
  N(6)-[(R)-dihydrolipoyl]-L-lysyl-[protein] + NAD(+) = N(6)-[(R)-lipoyl]-L-lysyl-[protein] + NADH + H(+)

Pathway or system: Glycine cleavage.
